O-Antigen nucleotide sugar biosynthesis - Pseudomonas promysalinigenes
KEGG pathway pprg00541
Organism: Pseudomonas promysalinigenes (Prokaryotes > Bacteria > other Gammaproteobacteria > Pseudomonas)
Derived from the reference map by orthology, which does not show that the pathway is active here.
Only part of this genome's gene assignments is listed here.
Class: Metabolism > Glycan biosynthesis and metabolism

dTDP-L-Rha biosynthesis, Glc-1P => dTDP-L-Rha (module M00793, complete in this genome):
1. D-Glucose 1-phosphate => dTDP-glucose. dTTP + D-Glucose 1-phosphate <=> Diphosphate + dTDP-glucose (R02328, EC 2.7.7.24). Catalysed by glucose-1-phosphate thymidylyltransferase: rfbA (HU725_006340).
2. dTDP-glucose => dTDP-4-oxo-6-deoxy-D-glucose. dTDP-glucose <=> dTDP-4-oxo-6-deoxy-D-glucose + H2O (R06513, EC 4.2.1.46). Catalysed by dTDP-glucose 4,6-dehydratase: rfbB (HU725_006350).
3. dTDP-4-oxo-6-deoxy-D-glucose <=> dTDP-4-dehydro-beta-L-rhamnose (R06514, EC 5.1.3.13). Catalysed by dTDP-4-dehydrorhamnose 3,5-epimerase: rfbC (HU725_001225), rfbC (HU725_006335).
4. dTDP-4-dehydro-beta-L-rhamnose => dTDP-L-rhamnose. Reaction R02777.

CMP-KDO biosynthesis, ribulose-5P => CMP-KDO (module M00063, complete in this genome):
1. D-Ribulose 5-phosphate <=> D-Arabinose 5-phosphate. Reaction R01530.
2. D-Arabinose 5-phosphate => 3-Deoxy-D-manno-octulosonate 8-phosphate. 3-Deoxy-D-manno-octulosonate 8-phosphate + Orthophosphate <=> Phosphoenolpyruvate + D-Arabinose 5-phosphate + H2O (R03254, EC 2.5.1.55). Catalysed by 2-dehydro-3-deoxyphosphooctonate aldolase (KDO 8-P synthase): kdsA (HU725_006470).
3. 3-Deoxy-D-manno-octulosonate 8-phosphate => 3-Deoxy-D-manno-octulosonate. Reaction R03350.
4. 3-Deoxy-D-manno-octulosonate => CMP-3-deoxy-D-manno-octulosonate. CTP + 3-Deoxy-D-manno-octulosonate <=> Diphosphate + CMP-3-deoxy-D-manno-octulosonate (R03351, EC 2.7.7.38). Catalysed by 3-deoxy-manno-octulosonate cytidylyltransferase (CMP-KDO synthetase): kdsB (HU725_006910).

ADP-LDmanHep biosynthesis, sedoheptulose-7P => ADP-LDmanHep (module M00064, partly present):
1. Sedoheptulose 7-phosphate => D-glycero-beta-D-manno-Heptose 7-phosphate. Reaction R05645.
2. D-glycero-beta-D-manno-Heptose 7-phosphate => D-glycero-beta-D-manno-Heptose 1,7-bisphosphate. ATP + D-glycero-beta-D-manno-Heptose 7-phosphate <=> ADP + D-glycero-beta-D-manno-Heptose 1,7-bisphosphate (R05646, EC 2.7.1.167). Catalysed by D-beta-D-heptose 7-phosphate kinase / D-beta-D-heptose 1-phosphate adenosyltransferase: hldE (HU725_020670).
3. D-glycero-beta-D-manno-Heptose 1,7-bisphosphate => D-glycero-beta-D-manno-Heptose 1-phosphate. D-glycero-beta-D-manno-Heptose 1,7-bisphosphate + H2O <=> D-glycero-beta-D-manno-Heptose 1-phosphate + Orthophosphate (R05647, EC 3.1.3.82). Catalysed by D-glycero-D-manno-heptose 1,7-bisphosphate phosphatase: gmhB (HU725_000070).
4. D-glycero-beta-D-manno-Heptose 1-phosphate => ADP-D-glycero-beta-D-manno-heptose. ATP + D-glycero-beta-D-manno-Heptose 1-phosphate <=> Diphosphate + ADP-D-glycero-beta-D-manno-heptose (R05644, EC 2.7.7.70). Catalysed by D-beta-D-heptose 7-phosphate kinase / D-beta-D-heptose 1-phosphate adenosyltransferase: hldE.
5. ADP-D-glycero-beta-D-manno-heptose => ADP-L-glycero-beta-D-manno-heptose. Reaction R05176.

Further reactions:
D-glycero-alpha-D-manno-Heptose 1,7-bisphosphate => D-glycero-alpha-D-manno-Heptose 1-phosphate. D-glycero-alpha-D-manno-Heptose 1,7-bisphosphate + H2O <=> D-glycero-alpha-D-manno-Heptose 1-phosphate + Orthophosphate (R09771, EC 3.1.3.83). Catalysed by D-glycero-D-manno-heptose 1,7-bisphosphate phosphatase: gmhB.
GDP-mannose => GDP-4-dehydro-6-deoxy-D-mannose. GDP-mannose <=> GDP-4-dehydro-6-deoxy-D-mannose + H2O (R00888, EC 4.2.1.47). Catalysed by GDPmannose 4,6-dehydratase: gmd (HU725_006415).
D-Mannose 1-phosphate <=> GDP-mannose. GTP + D-Mannose 1-phosphate <=> Diphosphate + GDP-mannose (R00885, EC 2.7.7.13). Catalysed by mannose-1-phosphate guanylyltransferase / mannose-6-phosphate isomerase: HU725_006270.
D-Glucose 1-phosphate <=> UDP-glucose. UTP + D-Glucose 1-phosphate <=> Diphosphate + UDP-glucose (R00289, EC 2.7.7.9). Catalysed by UTP--glucose-1-phosphate uridylyltransferase: galU (HU725_014020).
N-Acetyl-alpha-D-glucosamine 1-phosphate => UDP-N-acetyl-alpha-D-glucosamine. UTP + N-Acetyl-alpha-D-glucosamine 1-phosphate <=> Diphosphate + UDP-N-acetyl-alpha-D-glucosamine (R00416, EC 2.7.7.23). Catalysed by bifunctional UDP-N-acetylglucosamine pyrophosphorylase / glucosamine-1-phosphate N-acetyltransferase: glmU (HU725_022770).

Modules complete in this genome:
CMP-KDO biosynthesis, ribulose-5P => CMP-KDO (M00063)
dTDP-L-Rha biosynthesis, Glc-1P => dTDP-L-Rha (M00793)
GDP-6-deoxy-Tal biosynthesis, GDP-Man => GDP-6-deoxy-Tal (M01019)
